Murein Recycling in Chryseobacterium halperniae LMG 24401
Subsystem of EMBL GEMs Chryseobacterium halperniae LMG 24401, a genome-scale metabolic model of Chryseobacterium halperniae LMG 24401. It holds 18 reactions and 11 genes.
The model file names no subsystems; reactions are grouped by the subsystem or pathway that their identifiers have in BiGG, VMH, KEGG or MetaCyc, so a group may be only a fragment of its pathway.

1. L-alanyl-gamma-L-glutamate peptidase (LALGP), EC 3.4.13.18
   L-alanine-L-glutamate + H2O → L-Alanine + L-Glutamate  (cytosol)
   Genes: WP_034975687.1

2. Murein D,D-endopeptidase (murein5px4p) (periplasm) (MDDEP3pp)
   H2O + Two disacharide linked murein units, pentapeptide crosslinked tetrapeptide (A2pm->D-ala) (middle of chain) → Two linked disacharide pentapeptide and tetrapeptide murein units (uncrosslinked, middle of chain)  (periplasm)
   Genes: WP_034977336.1 or WP_034978497.1

3. Murein D,D-endopeptidase (murein4px4px4p) (periplasm) (MDDEP4pp)
   H2O + Three disacharide linked murein units (tetrapeptide crosslinked tetrapeptide (A2pm->D-ala) & tetrapeptide corsslinked tetrapeptide (A2pm->D-ala)) (middle of chain) → Three disacharide linked murein units (tetrapeptide crosslinked tetrapeptide (A2pm->D-ala), one uncrosslinked tetrapaptide) (middle of chain)  (periplasm)
   Genes: WP_034977336.1 or WP_034978497.1

4. Murein lytic transglycosylase (murein4px4p4p) (periplasm) (MLTGY4pp)
   Three disacharide linked murein units (tetrapeptide crosslinked tetrapeptide (A2pm->D-ala), one uncrosslinked tetrapaptide) (middle of chain) → N-Acetyl-D-glucosamine(anhydrous)N-Acetylmuramyl-tetrapeptide + Two disacharide linked murein units, tetrapeptide corsslinked tetrapeptide (A2pm->D-ala) (middle of chain)  (periplasm)
   Genes: WP_051880071.1

5. N-Acetyl-D-glucosamine(anhydrous)N-Acetylmuramyl-tetrapeptide amidase (periplasm) (AGM4PApp)
   N-Acetyl-D-glucosamine(anhydrous)N-Acetylmuramyl-tetrapeptide + H2O → L-alanine-D-glutamate-meso-2,6-diaminoheptanedioate-D-alanine + N-Acetyl-D-glucosamine(anhydrous)N-Acetylmuramic acid  (periplasm)
   Genes: WP_034972786.1

6. Tetrapeptide (LalaDgluMdapDala) transport via ABC system (periplasm) (4PEPTabcpp)
   ATP [cytosol] + H2O [cytosol] + L-alanine-D-glutamate-meso-2,6-diaminoheptanedioate-D-alanine [periplasm] → L-alanine-D-glutamate-meso-2,6-diaminoheptanedioate-D-alanine [cytosol] + ADP [cytosol] + H+ [cytosol] + Phosphate [cytosol]

7. Tetrapeptide L,D-carboxypeptidase (4PCP)
   L-alanine-D-glutamate-meso-2,6-diaminoheptanedioate-D-alanine + H2O → L-alanine-D-glutamate-meso-2,6-diaminoheptanedioate + D-Alanine  (cytosol)
   Genes: WP_034973643.1

8. UDP-N-acetylmuramate:L-alanyl-gamma-D-glutamyl-meso-diaminopimelate ligase (UM3PL)
   L-alanine-D-glutamate-meso-2,6-diaminoheptanedioate + ATP + UDP-N-acetylmuramate → ADP + H+ + Phosphate + UDP-N-acetylmuramoyl-L-alanyl-D-gamma-glutamyl-meso-2,6-diaminopimelate  (cytosol)
   Genes: WP_034976647.1

9. UDP-N-acetylmuramate:L-alanyl-gamma-D-glutamyl-meso-diaminopimelate-D-alanine ligase (UM4PL)
   L-alanine-D-glutamate-meso-2,6-diaminoheptanedioate-D-alanine + ATP + UDP-N-acetylmuramate → ADP + H+ + Phosphate + UDP-N-acetylmuramoyl-L-alanyl-D-gamma-glutamyl-meso-2,6-diaminopimelate-D-alanine  (cytosol)
   Genes: WP_034976647.1

10. UDP-N-acetylmuramoyl-L-alanyl-D-gamma-glutamyl-meso-2,6-diaminopimelate-D-alanine L,D-carboxypeptidase (UM4PCP)
   H2O + UDP-N-acetylmuramoyl-L-alanyl-D-gamma-glutamyl-meso-2,6-diaminopimelate-D-alanine → D-Alanine + UDP-N-acetylmuramoyl-L-alanyl-D-gamma-glutamyl-meso-2,6-diaminopimelate  (cytosol)
   Genes: WP_034973643.1

11. Murein D,D-endopeptidase (murein4px4p) (periplasm) (MDDEP1pp)
   H2O + Two disacharide linked murein units, tetrapeptide corsslinked tetrapeptide (A2pm->D-ala) (middle of chain) → Two linked disacharide tetrapeptide murein units (uncrosslinked, middle of chain)  (periplasm)
   Genes: WP_034977336.1 or WP_034978497.1

12. Murein lytic transglycosylase (murein4p4p) (periplasm) (MLTGY1pp)
   Two linked disacharide tetrapeptide murein units (uncrosslinked, middle of chain) → 2 N-Acetyl-D-glucosamine(anhydrous)N-Acetylmuramyl-tetrapeptide  (periplasm)
   Genes: WP_051880071.1

13. Murein L,D-endopeptidase (murein3px3p) (periplasm) (MLDEP1pp)
   H2O + Two disacharide linked murein units, tripeptide crosslinked tripeptide (A2pm->A2pm) (middle of chain) → Two linked disacharide tripeptide murein units (uncrosslinked, middle of chain)  (periplasm)
   Genes: WP_034972842.1 or WP_034973567.1 or WP_034976320.1 or WP_051880035.1

14. Murein lytic transglycosylase (murein3p3p) (periplasm) (MLTGY3pp)
   Two linked disacharide tripeptide murein units (uncrosslinked, middle of chain) → 2 N-Acetyl-D-glucosamine(anhydrous)N-Acetylmuramyl-tripeptide  (periplasm)
   Genes: WP_051880071.1

15. N-Acetyl-D-glucosamine(anhydrous)N-Acetylmuramyl-tripeptide amidase (periplasm) (AGM3PApp)
   N-Acetyl-D-glucosamine(anhydrous)N-Acetylmuramyl-tripeptide + H2O → L-alanine-D-glutamate-meso-2,6-diaminoheptanedioate + N-Acetyl-D-glucosamine(anhydrous)N-Acetylmuramic acid  (periplasm)
   Genes: WP_034972786.1

16. Tripeptide (LalaDgluMdap) transport via ABC system (periplasm) (3PEPTabcpp)
   ATP [cytosol] + H2O [cytosol] + L-alanine-D-glutamate-meso-2,6-diaminoheptanedioate [periplasm] → L-alanine-D-glutamate-meso-2,6-diaminoheptanedioate [cytosol] + ADP [cytosol] + H+ [cytosol] + Phosphate [cytosol]

17. Murein L,D-endopeptidase (murein5px3p) (periplasm) (MLDEP2pp)
   H2O + Two disacharide linked murein units, pentapeptide corsslinked tripeptide (A2pm->A2pm) (middle of chain) → Two linked disacharide pentapeptide and tripeptide murein units (uncrosslinked, middle of chain)  (periplasm)
   Genes: WP_034972842.1 or WP_034973567.1 or WP_034976320.1 or WP_051880035.1

18. Murein lytic transglycosylase (murein4p3p) (periplasm) (MLTGY2pp)
   Two linked disacharide tetrapeptide and tripeptide murein units (uncrosslinked, middle of chain) → N-Acetyl-D-glucosamine(anhydrous)N-Acetylmuramyl-tripeptide + N-Acetyl-D-glucosamine(anhydrous)N-Acetylmuramyl-tetrapeptide  (periplasm)
   Genes: WP_051880071.1

Genes: WP_034973643.1, WP_034972786.1, WP_034975687.1, WP_034977336.1, WP_034978497.1, WP_034972842.1, WP_034973567.1, WP_034976320.1, WP_051880035.1, WP_051880071.1, WP_034976647.1